Pathway: Arginine biosynthesis - Leptospira gorisiae
KEGG pathway lgor00220
Organism: Leptospira gorisiae (Prokaryotes > Bacteria > Spirochaetota > Leptospira)
Derived from the reference map by orthology, which does not show that the pathway is active here.
Only part of this genome's gene assignments is listed here.
Class: Metabolism > Amino acid metabolism

## Ornithine-ammonia cycle (module M00978, partly present)
Step 1: Ammonia => L-Glutamine. ATP + L-Glutamate + Ammonia <=> ADP + Orthophosphate + L-Glutamine (R00253, EC 6.3.1.2). Catalysed by glutamine synthetase: glnA (AB3N59_12155).
Step 2: L-Glutamine => Carbamoyl phosphate. 2 ATP + L-Glutamine + HCO3- + H2O <=> 2 ADP + Orthophosphate + L-Glutamate + Carbamoyl phosphate (R00575, EC 6.3.5.5). Catalysed by carbamoyl-phosphate synthase large subunit: carB (AB3N59_13485); carbamoyl-phosphate synthase small subunit: carA (AB3N59_13080).
Step 3: Carbamoyl phosphate => L-Citrulline. Reaction R01398.
Step 4: L-Citrulline => N-(L-Arginino)succinate. Reaction R01954.
Step 5: N-(L-Arginino)succinate => L-Arginine. N-(L-Arginino)succinate <=> Fumarate + L-Arginine (R01086, EC 4.3.2.1). Catalysed by argininosuccinate lyase: argH (AB3N59_08560).
Step 6: L-Arginine => CO2 + Ammonia. Reaction R13308.

## Further reactions
N-Acetyl-L-glutamate => N-Acetyl-L-glutamate 5-phosphate. ATP + N-Acetyl-L-glutamate <=> ADP + N-Acetyl-L-glutamate 5-phosphate (R02649, EC 2.7.2.8). Catalysed by acetylglutamate kinase: argB (AB3N59_19220).
N-Acetyl-L-glutamate 5-phosphate => N-Acetyl-L-glutamate 5-semialdehyde. N-Acetyl-L-glutamate 5-semialdehyde + Orthophosphate + NADP+ <=> N-Acetyl-L-glutamate 5-phosphate + NADPH + H+ (R03443, EC 1.2.1.38). Catalysed by N-acetyl-gamma-glutamyl-phosphate reductase: argC (AB3N59_09040).
L-Glutamine => Ammonia. L-Glutamine + H2O <=> L-Glutamate + Ammonia (R00256, EC 3.5.1.2, 6.3.5.5). Catalysed by carbamoyl-phosphate synthase large subunit: carB; carbamoyl-phosphate synthase small subunit: carA; phosphoribosylformylglycinamidine synthase subunit PurQ / glutaminase: purQ (AB3N59_03700).
2-Oxoglutarate => L-Glutamate. L-Aspartate + 2-Oxoglutarate <=> Oxaloacetate + L-Glutamate (R00355, EC 2.6.1.1). Catalysed by aspartate aminotransferase: AB3N59_08835.

## Modules complete in this genome
Ornithine biosynthesis, glutamate => ornithine (M00028)
